A KEGG organism pathway
Organism: Besnoitia besnoiti (Eukaryotes > Protists > Alveolates > Apicomplexans)
Projected from a reference pathway through KEGG orthologs, so not all of it need apply to this organism.
Only part of this genome's gene assignments is listed here.

[Reaction sequence 1 (genes listed for only part of it)]
(1) D-Mannose => D-Mannose 6-phosphate. ATP + D-Mannose <=> ADP + D-Mannose 6-phosphate (R01326, EC 2.7.1.1). Catalysed by hexokinase: BESB_048730.
(2) D-Mannose 6-phosphate <=> D-Mannose 1-phosphate. Reaction R01818.
(3) D-Mannose 1-phosphate => GDP-mannose. GTP + D-Mannose 1-phosphate <=> Diphosphate + GDP-mannose (R00885, EC 2.7.7.13). Catalysed by mannose-1-phosphate guanylyltransferase: BESB_083990.

[Further reactions]
- GDP-mannose => GDP-4-dehydro-6-deoxy-D-mannose. GDP-mannose <=> GDP-4-dehydro-6-deoxy-D-mannose + H2O (R00888, EC 4.2.1.47). Catalysed by GDPmannose 4,6-dehydratase: BESB_081810.
- D-Fructose => D-Fructose 6-phosphate. ATP + D-Fructose <=> ADP + D-Fructose 6-phosphate (R00760, EC 2.7.1.1). Catalysed by hexokinase: BESB_048730.
- D-Fructose 6-phosphate => D-Fructose 1,6-bisphosphate. ATP + D-Fructose 6-phosphate <=> ADP + D-Fructose 1,6-bisphosphate (R00756, EC 2.7.1.11). Catalysed by 6-phosphofructokinase: BESB_045590.

This pathway is Fructose and mannose metabolism - Besnoitia besnoiti.
KEGG pathway bbes00051
Class: Metabolism > Carbohydrate metabolism

[Modules complete in this genome]
- GDP-Man biosynthesis, Man => GDP-Man (M01015)
- GDP-Man biosynthesis, Fru-6P => GDP-Man (M01000)
